Glycerol degradation via glycerol kinase pathway in Tabanus bromius

Class: Polyol metabolism. Proteins placed by automatic annotation (unreviewed entries).

Other members. Genes: A0A0K8TMQ1
